Carnitine biosynthesis in Chordeiles acutipennis

Class: Amine and polyamine biosynthesis. Proteins placed by automatic annotation (unreviewed entries).

Member: trimethyllysine dioxygenase (EC 1.14.11.8). Genes: Tmlhe (CHOACU_R02789, A0A7L0UHG6)
  N(6),N(6),N(6)-trimethyl-L-lysine + 2-oxoglutarate + O2 = (3S)-3-hydroxy-N(6),N(6),N(6)-trimethyl-L-lysine + succinate + CO2 [RHEA:14181]
Member: gamma-butyrobetaine dioxygenase (EC 1.14.11.1). Genes: Bbox1 (CHOACU_R03775, A0A7L0TVW1)
  4-(trimethylamino)butanoate + 2-oxoglutarate + O2 = carnitine + succinate + CO2 [RHEA:24028]
